Organism: Cryobacterium adonitolivorans. Proteins placed by automatic annotation (unreviewed entries).

Sub-pathway: (S)-allantoin from urate
Step 1 of 3: factor independent urate hydroxylase (EC 1.7.3.3). Genes: pucL (E3O42_05970, A0A4R8W730)
  urate + O2 + H2O = 5-hydroxyisourate + H2O2 [RHEA:21368]

Pathway: urate degradation (purine metabolism) in Cryobacterium adonitolivorans.
